Naphthalene degradation - Corynebacterium sanguinis
KEGG pathway csan00626
Organism: Corynebacterium sanguinis (Prokaryotes > Bacteria > Actinomycetota > Corynebacterium)
Derived from the reference map by orthology, which does not show that the pathway is active here.
Class: Metabolism > Xenobiotics biodegradation and metabolism

Reactions:
  1-Hydroxymethylnaphthalene => 1-Naphthaldehyde. 1-Hydroxymethylnaphthalene + NAD+ <=> 1-Naphthaldehyde + NADH + H+ (R06917, EC 1.1.1.1). Catalysed by alcohol dehydrogenase, propanol-preferring: E3227_04495.
  (2-Naphthyl)methanol => 2-Naphthaldehyde. (2-Naphthyl)methanol + NAD+ <=> 2-Naphthaldehyde + NADH + H+ (R06927, EC 1.1.1.1). Catalysed by alcohol dehydrogenase, propanol-preferring: E3227_04495.
